Organism: Zea mays NC350
Source: MaizeGDB_E2P2_NC350 E2P2 pathway table (computationally predicted pathway/genome database)

Reaction steps:
1. a very-long-chain 2,3,4-saturated fatty acyl CoA + malonyl-CoA => a very-long-chain 3-oxoacyl-CoA + CO2 + coenzyme A (EC 2.3.1.199)
   enzyme: very-long-chain 3-oxoacyl-CoA synthase, encoded by Zm00036ab005160, Zm00036ab006650, Zm00036ab009480, Zm00036ab011020, Zm00036ab019060, Zm00036ab024330, Zm00036ab027070, Zm00036ab047770, Zm00036ab049550, Zm00036ab055940, Zm00036ab058770, Zm00036ab073090, Zm00036ab099640, Zm00036ab138140, Zm00036ab167450, Zm00036ab167480, Zm00036ab172850, Zm00036ab184580, Zm00036ab188460, Zm00036ab190790, Zm00036ab195720, Zm00036ab218070, Zm00036ab221740, Zm00036ab228440, Zm00036ab246640, Zm00036ab259710, Zm00036ab265090, Zm00036ab289380, Zm00036ab305340, Zm00036ab305680, Zm00036ab320400, Zm00036ab323710, Zm00036ab328690, Zm00036ab338690, Zm00036ab352310, Zm00036ab353910, Zm00036ab354210, Zm00036ab363810, Zm00036ab390910, Zm00036ab396400, Zm00036ab402780, Zm00036ab409570, Zm00036ab413000, Zm00036ab426530, Zm00036ab430240
2. a very-long-chain 3-oxoacyl-CoA + NADPH + H+ => a very-long-chain (3R)-3-hydroxyacyl-CoA + NADP+ (EC 1.1.1.330)
   enzyme: very-long-chain 3-oxoacyl-CoA reductase, encoded by Zm00036ab001220, Zm00036ab017690, Zm00036ab023210, Zm00036ab123170, Zm00036ab127530, Zm00036ab189390, Zm00036ab206680, Zm00036ab252190, Zm00036ab317250, Zm00036ab389530, Zm00036ab392030, Zm00036ab402380, Zm00036ab433240
3. a very-long-chain (3R)-3-hydroxyacyl-CoA => a very-long-chain (2E)-2-enoyl-CoA + H2O (EC 4.2.1.134)
   enzyme: very-long-chain (3R)-3-hydroxyacyl-CoA dehydratase, encoded by Zm00036ab070900, Zm00036ab127600, Zm00036ab346390, Zm00036ab390930
4. a very-long-chain (2E)-2-enoyl-CoA + NADPH + H+ => a very-long-chain 2,3,4-saturated fatty acyl CoA + NADP+ (EC 1.3.1.93)
   enzyme: very-long-chain enoyl-CoA reductase, encoded by Zm00036ab120490, Zm00036ab346380

Genes (64): Zm00036ab005160, Zm00036ab006650, Zm00036ab009480, Zm00036ab011020, Zm00036ab019060, Zm00036ab024330, Zm00036ab027070, Zm00036ab047770, Zm00036ab049550, Zm00036ab055940, Zm00036ab058770, Zm00036ab073090, Zm00036ab099640, Zm00036ab138140, Zm00036ab167450, Zm00036ab167480, Zm00036ab172850, Zm00036ab184580, Zm00036ab188460, Zm00036ab190790, Zm00036ab195720, Zm00036ab218070, Zm00036ab221740, Zm00036ab228440, Zm00036ab246640, Zm00036ab259710, Zm00036ab265090, Zm00036ab289380, Zm00036ab305340, Zm00036ab305680, Zm00036ab320400, Zm00036ab323710, Zm00036ab328690, Zm00036ab338690, Zm00036ab352310, Zm00036ab353910, Zm00036ab354210, Zm00036ab363810, Zm00036ab390910, Zm00036ab396400, Zm00036ab402780, Zm00036ab409570, Zm00036ab413000, Zm00036ab426530, Zm00036ab430240, Zm00036ab001220, Zm00036ab017690, Zm00036ab023210, Zm00036ab123170, Zm00036ab127530, Zm00036ab189390, Zm00036ab206680, Zm00036ab252190, Zm00036ab317250, Zm00036ab389530, Zm00036ab392030, Zm00036ab402380, Zm00036ab433240, Zm00036ab070900, Zm00036ab127600, Zm00036ab346390, Zm00036ab390930, Zm00036ab120490, Zm00036ab346380

This is the pathway very long chain fatty acid biosynthesis I

Identifier: PWY-5080
Synonyms: VLCFAs biosynthesis I; VLCFAs biosynthesis
Pathway class: Fatty Acid Biosynthesis
Evidence in the reference record: computational

Summary (from the reference record of this pathway):
A significant amount of the fatty acids synthesized in animals by the cytosolic enzyme complex fatty acid synthase (FAS) or taken up by the diet are further elongated into very long chain fatty acids (VLCFAs), which are at least 22 carbons in length. VLCFAs are also important in plants, where they are the main constituents of hydrophobic polymers (such as cuticular waxes, seed oils and membrane sphigolipids) that prevent dessication at the leaf surface and provide stability to pollen grains [PMID 15277688]. VLCFAs are synthesized in the endoplasmic reticulum by sequential addition of C2 moieties from malonyl-CoA to preformed C18 acyl groups derived from the de novo fatty acid biosynthesis pathway. Each elongation cycle is composed of 4 reactions, similar to that of de novo fatty acid biosynthesis, condensation of a long-chain acyl-CoA and malonyl-CoA to form a 3-oxoacyl-CoA, reduction to a 3-hydroxyacyl-CoA, dehydration to a trans-2,3-dehydroacyl-CoA, and a final reduction to yield a chain-elongated fatty acyl-CoA [PMID 16564093]. Unlike in de novo fatty acid biosynthesis, malonyl-CoA rather than a malonyl-[acp] is used in the condensing reaction. The elongation cycle is catalyzed by a membrane-bound enzyme complex, the elongase [PMID 10907783], which is composed of four enzymes, 3-ketoacyl-CoA synthase or condensing enzyme [PMID 11341960], 3-ketoacyl-CoA reductase, 3-hydroxyacyl-CoA dehydratase and enoyl-CoA reductase [PMID 15829606]. Substrate and tissue specificity of VLCFAs elongation is determined by the condensing enzyme, which catalyzes the rate-limiting reaction. Both saturated and unsaturated fatty acids are elongated via this pathway. Both NADPH and NADH were shown used as the effective reducing power in the two reduction steps, however in many reported cases NADPH is the 'preferred' reductant (reviewed in [PMID 8190743] and [PMID 16564093]).
